2172545.9 (emmamglass/ProbioticsAndWomensHealth): Fatty acid elongation
Organism: Streptococcus halitosis
8 reactions and 2 genes.
The model file names no subsystems; reactions are grouped by the subsystem or pathway that their identifiers have in BiGG, VMH, KEGG or MetaCyc, so a group may be only a fragment of its pathway.
The model names genes by KEGG entries, such as strn:SNAG_1866. These are probably homologs, not this organism's own genes.

1. Acetyl-Coa C-Acyltransferase, Putative / 3-Ketoacyl-Coa Thiolase, Putative (rxn19980_c), EC 2.3.1.16, 2.3.1.9
   Butyryl-CoA + Acetyl-CoA ⇌ 3-Oxohexanoyl-CoA + CoA  (cytosol)
   Genes: strn:SNAG_1866

2. Enoyl-Coa Hydratase (C8:0) (rxn34729_c), EC 4.2.1.17, 4.2.1.74
   (S)-Hydroxyoctanoyl-CoA ⇌ (2E)-Octenoyl-CoA + H2O  (cytosol)
   Genes: dex:HWD60_13890

3. Enoyl-Coa Hydratase (C6:0) (rxn34728_c), EC 4.2.1.-, 4.2.1.17, 4.2.1.74
   (S)-Hydroxyhexanoyl-CoA ⇌ (2E)-Hexenoyl-CoA + H2O  (cytosol)
   Genes: dex:HWD60_13890

4. Enoyl-Coa Hydratase (C14:0) (rxn34732_c), EC 4.2.1.17, 4.2.1.74
   (S)-3-Hydroxytetradecanoyl-CoA ⇌ (2E)-Tetradecenoyl-CoA + H2O  (cytosol)
   Genes: dex:HWD60_13890

5. Enoyl-Coa Hydratase (C12:0) (rxn34731_c), EC 4.2.1.17, 4.2.1.74
   (S)-3-Hydroxydodecanoyl-CoA ⇌ (2E)-Dodecenoyl-CoA + H2O  (cytosol)
   Genes: dex:HWD60_13890

6. Enoyl-Coa Hydratase (C10:0) (rxn34730_c), EC 4.2.1.17, 4.2.1.74
   (S)-Hydroxydecanoyl-CoA ⇌ (2E)-Decenoyl-CoA + H2O  (cytosol)
   Genes: dex:HWD60_13890

7. (3S)-3-Hydroxyacyl-CoA hydro-lyase (rxn06216_c), EC 4.2.1.-, 4.2.1.134, 4.2.1.17
   (S)-3-Hydroxyacyl-CoA ⇌ trans-2-Enoyl-CoA + H2O  (cytosol)
   Genes: dex:HWD60_13890

8. Enoyl-Coa Hydratase (C16:0) (rxn34733_c), EC 4.2.1.17, 4.2.1.74
   (S)-3-Hydroxyhexadecanoyl-CoA ⇌ (2E)-Hexadecenoyl-CoA + H2O  (cytosol)
   Genes: dex:HWD60_13890

Genes: strn:SNAG_1866, dex:HWD60_13890